Cytoskeleton organisation > actin and tubulin folding > CCT chaperonin folding complex > subunit epsilon (CCT5)
Allium sativum, MapMan bin assignment (PLAZA 5.0)

Identifier: 20.3.1.5
Parent bin: Cytoskeleton organisation > actin and tubulin folding > CCT chaperonin folding complex

Genes assigned to this bin (3):
- Asa0G00314
- Asa0G01305
- Asa5G05816
